Organism: Photorhabdus luminescens. Proteins placed by automatic annotation (unreviewed entries).

Sub-pathway: UDP-alpha-D-glucuronate from UDP-alpha-D-glucose
Step 1 of 1: UDP-glucose 6-dehydrogenase (EC 1.1.1.22). Genes: SAMN02982990_00006 (A0A1G5PN15)
  UDP-alpha-D-glucose + 2 NAD(+) + H2O = UDP-alpha-D-glucuronate + 2 NADH + 3 H(+) [RHEA:23596]

Pathway: UDP-alpha-D-glucuronate biosynthesis (nucleotide-sugar biosynthesis) in Photorhabdus luminescens.
